# Sevir.8G041700 targets

Organism: Setaria viridis
Source: PlantRegMap
Method: promoter scan with the factor's binding motif, no further support

Genes with the motif in their promoter (252):
Sevir.7G058000, Sevir.6G111700, Sevir.3G029900, Sevir.5G076300, Sevir.7G305500, Sevir.3G055000, Sevir.8G056500, Sevir.9G570800, Sevir.2G221900, Sevir.9G223500, Sevir.6G208900, Sevir.8G171900, Sevir.J005400, Sevir.1G191200, Sevir.9G297400, Sevir.3G264000, Sevir.4G252400, Sevir.3G070000, Sevir.2G386400, Sevir.7G117700, Sevir.1G189600, Sevir.4G122900, Sevir.8G056800, Sevir.1G201500, Sevir.2G102700,
Sevir.4G118100, Sevir.3G038500, Sevir.5G367600, Sevir.9G537100, Sevir.4G037300, Sevir.7G287900, Sevir.8G029000, Sevir.3G194200, Sevir.2G058000, Sevir.5G324200, Sevir.2G161700, Sevir.9G417300, Sevir.3G234700, Sevir.2G092100, Sevir.8G025800, Sevir.7G195700, Sevir.4G219800, Sevir.5G216100, Sevir.2G047700, Sevir.3G279500, Sevir.2G292700, Sevir.2G418700, Sevir.1G252700, Sevir.3G166600, Sevir.6G248200,
Sevir.5G259700, Sevir.9G522100, Sevir.5G448900, Sevir.7G118900, Sevir.1G333400, Sevir.8G049400, Sevir.7G307700, Sevir.9G167600, Sevir.2G453000, Sevir.8G180900, Sevir.3G364400, Sevir.8G185900, Sevir.6G071400, Sevir.3G165700, Sevir.5G080100, Sevir.8G149200, Sevir.1G357300, Sevir.8G040600, Sevir.7G123100, Sevir.9G166300, Sevir.2G400400, Sevir.3G359900, Sevir.4G034100, Sevir.4G061200, Sevir.3G393400,
Sevir.2G066300, Sevir.1G305900, Sevir.9G012000, Sevir.5G443500, Sevir.3G208700, Sevir.7G174200, Sevir.8G232100, Sevir.7G117400, Sevir.1G247800, Sevir.1G143200, Sevir.5G024500, Sevir.5G073700, Sevir.8G099700, Sevir.2G392800, Sevir.5G287700, Sevir.5G308300, Sevir.3G088000, Sevir.5G077400, Sevir.2G121600, Sevir.9G383300, Sevir.1G006200, Sevir.2G301000, Sevir.8G235400, Sevir.5G223700, Sevir.5G464900,
Sevir.3G096400, Sevir.9G130500, Sevir.9G567200, Sevir.5G074600, Sevir.3G134400, Sevir.2G403500, Sevir.2G353300, Sevir.3G307900, Sevir.2G026900, Sevir.4G086200, Sevir.6G004300, Sevir.2G251100, Sevir.1G143500, Sevir.9G094100, Sevir.8G171800, Sevir.1G342800, Sevir.8G125900, Sevir.7G127300, Sevir.1G053100, Sevir.9G079600, Sevir.1G214000, Sevir.8G240200, Sevir.8G184800, Sevir.8G117400, Sevir.3G316700,
Sevir.5G182600, Sevir.7G058300, Sevir.3G257200, Sevir.3G185800, Sevir.6G187200, Sevir.6G055600, Sevir.3G138000, Sevir.9G311800, Sevir.7G125000, Sevir.7G234700, Sevir.1G041300, Sevir.2G029300, Sevir.5G141800, Sevir.3G016100, Sevir.4G269500, Sevir.1G197500, Sevir.3G400000, Sevir.7G012400, Sevir.8G150600, Sevir.6G047100, Sevir.5G220100, Sevir.5G022700, Sevir.6G143000, Sevir.5G102700, Sevir.2G313200,
Sevir.9G315000, Sevir.2G107900, Sevir.4G062000, Sevir.1G200900, Sevir.5G221000, Sevir.2G173800, Sevir.5G348600, Sevir.9G579800, Sevir.2G386000, Sevir.2G329000, Sevir.6G092300, Sevir.4G113300, Sevir.1G168600, Sevir.2G193600, Sevir.5G260100, Sevir.9G506400, Sevir.2G172000, Sevir.3G103900, Sevir.5G466000, Sevir.2G241300, Sevir.5G054100, Sevir.9G087200, Sevir.7G071200, Sevir.8G206600, Sevir.5G281200,
Sevir.3G185900, Sevir.5G360100, Sevir.3G199500, Sevir.7G003300, Sevir.9G182300, Sevir.3G295400, Sevir.3G323600, Sevir.5G260800, Sevir.5G227100, Sevir.4G120100, Sevir.5G053200, Sevir.8G087900, Sevir.5G377000, Sevir.9G257600, Sevir.5G102900, Sevir.4G161300, Sevir.6G215600, Sevir.8G063500, Sevir.3G061300, Sevir.7G089400, Sevir.2G219900, Sevir.9G368000, Sevir.5G451300, Sevir.8G111700, Sevir.3G084700,
Sevir.8G149700, Sevir.7G058200, Sevir.4G214800, Sevir.5G058700, Sevir.9G480000, Sevir.5G230100, Sevir.9G542900, Sevir.4G118000, Sevir.8G056400, Sevir.8G119300, Sevir.3G328600, Sevir.7G073100, Sevir.9G286600, Sevir.3G362600, Sevir.1G082100, Sevir.3G161600, Sevir.8G104900, Sevir.1G284100, Sevir.9G033300, Sevir.5G255200, Sevir.5G281900, Sevir.2G373900, Sevir.3G413000, Sevir.3G426700, Sevir.2G443100,
Sevir.3G264100, Sevir.5G220800, Sevir.9G232200, Sevir.3G016200, Sevir.9G068000, Sevir.9G217000, Sevir.8G039700, Sevir.9G213400, Sevir.1G066600, Sevir.9G504900, Sevir.1G377000, Sevir.3G414100, Sevir.2G412500, Sevir.9G216200, Sevir.4G216200, Sevir.3G254000, Sevir.1G312200, Sevir.2G424300, Sevir.2G399500, Sevir.4G057400, Sevir.9G218800, Sevir.6G205900, Sevir.6G153800, Sevir.1G318000, Sevir.4G102500,
Sevir.8G203000, Sevir.2G327900
